2-deoxy-D-ribose 1-phosphate degradation in Jaminaea rosea

Class: Carbohydrate degradation. Proteins placed by automatic annotation (unreviewed entries).

Other members. Genes: BDZ90DRAFT_234436 (A0A316UIY8)
